# Riboflavin metabolism - Egibacter rhizosphaerae
KEGG pathway erz00740
Organism: Egibacter rhizosphaerae (Prokaryotes > Bacteria > Actinomycetota > Egibacter)
Genes are placed on KEGG's reference pathway by orthology. The organism may not use every step.
Class: Metabolism > Metabolism of cofactors and vitamins

## Riboflavin biosynthesis, plants and bacteria, GTP => riboflavin/FMN/FAD (module M00125, complete in this genome)
1. GTP => 2,5-Diamino-6-(5-phospho-D-ribosylamino)pyrimidin-4(3H)-one. GTP + 4 H2O <=> Formate + 2,5-Diamino-6-(5-phospho-D-ribosylamino)pyrimidin-4(3H)-one + 2 Orthophosphate (R00425, EC 3.5.4.25). Catalysed by 3,4-dihydroxy 2-butanone 4-phosphate synthase / GTP cyclohydrolase II: ER308_19580.
2. 2,5-Diamino-6-(5-phospho-D-ribosylamino)pyrimidin-4(3H)-one => 5-Amino-6-(5'-phosphoribosylamino)uracil. 2,5-Diamino-6-(5-phospho-D-ribosylamino)pyrimidin-4(3H)-one + H2O <=> 5-Amino-6-(5'-phosphoribosylamino)uracil + Ammonia (R03459, EC 3.5.4.26). Catalysed by diaminohydroxyphosphoribosylaminopyrimidine deaminase / 5-amino-6-(5-phosphoribosylamino)uracil reductase: ribD (ER308_19570).
3. 5-Amino-6-(5'-phosphoribosylamino)uracil => 5-Amino-6-(5'-phospho-D-ribitylamino)uracil. 5-Amino-6-(5'-phospho-D-ribitylamino)uracil + NADP+ <=> 5-Amino-6-(5'-phosphoribosylamino)uracil + NADPH + H+ (R03458, EC 1.1.1.193). Catalysed by diaminohydroxyphosphoribosylaminopyrimidine deaminase / 5-amino-6-(5-phosphoribosylamino)uracil reductase: ribD.
4. 5-Amino-6-(5'-phospho-D-ribitylamino)uracil => 5-Amino-6-(1-D-ribitylamino)uracil. 5-Amino-6-(5'-phospho-D-ribitylamino)uracil + H2O <=> 5-Amino-6-(1-D-ribitylamino)uracil + Orthophosphate (R07280, EC 3.1.3.104). Catalysed by FMN hydrolase / 5-amino-6-(5-phospho-D-ribitylamino)uracil phosphatase: ER308_05270.
5. New starting compound: D-Ribulose 5-phosphate => L-3,4-Dihydroxybutan-2-one 4-phosphate. D-Ribulose 5-phosphate <=> L-3,4-Dihydroxybutan-2-one 4-phosphate + Formate (R07281, EC 4.1.99.12). Catalysed by 3,4-dihydroxy 2-butanone 4-phosphate synthase / GTP cyclohydrolase II: ER308_19580.
6. 5-Amino-6-(1-D-ribitylamino)uracil + L-3,4-Dihydroxybutan-2-one 4-phosphate => 6,7-Dimethyl-8-(D-ribityl)lumazine. 5-Amino-6-(1-D-ribitylamino)uracil + L-3,4-Dihydroxybutan-2-one 4-phosphate <=> 6,7-Dimethyl-8-(D-ribityl)lumazine + 2 H2O + Orthophosphate (R04457, EC 2.5.1.78). Catalysed by 6,7-dimethyl-8-ribityllumazine synthase: ER308_19585.
7. 6,7-Dimethyl-8-(D-ribityl)lumazine => Riboflavin. 2 6,7-Dimethyl-8-(D-ribityl)lumazine <=> Riboflavin + 5-Amino-6-(1-D-ribitylamino)uracil (R00066, EC 2.5.1.9). Catalysed by riboflavin synthase: ER308_19575.
8. Riboflavin => FMN. ATP + Riboflavin <=> ADP + FMN (R00549, EC 2.7.1.26). Catalysed by riboflavin kinase / FMN adenylyltransferase: ER308_04890.
9. FMN => FAD. ATP + FMN <=> Diphosphate + FAD (R00161, EC 2.7.7.2). Catalysed by riboflavin kinase / FMN adenylyltransferase: ER308_04890.

## Further reactions
FMN => Riboflavin. FMN + H2O <=> Riboflavin + Orthophosphate (R00548, EC 3.1.3.102). Catalysed by FMN hydrolase / 5-amino-6-(5-phospho-D-ribitylamino)uracil phosphatase: ER308_05270.
FMN => Reduced FMN. Reduced FMN + NAD+ <=> FMN + NADH + H+ (R05705, EC 1.5.1.39). Catalysed by FMN reductase [NAD(P)H]: ER308_20105.
FMN => Reduced FMN. Reduced FMN + NADP+ <=> FMN + NADPH + H+ (R05706, EC 1.5.1.38, 1.5.1.39). Catalysed by FMN reductase: ER308_12930; FMN reductase [NAD(P)H]: ER308_20105.

## Compounds on the reference map, across all species
FAD; GTP; FMN; D-Ribulose 5-phosphate; Dimethylallyl diphosphate; Riboflavin; Ribitol; Reduced riboflavin; 5-Amino-6-(5'-phosphoribosylamino)uracil; 2,5-Diamino-6-(5-phospho-D-ribosylamino)pyrimidin-4(3H)-one; FADH2; Prenol; Lumichrome; Reduced FMN; Dimethylbenzimidazole; 6,7-Dimethyl-8-(D-ribityl)lumazine; 5-Amino-6-(5'-phospho-D-ribitylamino)uracil; 5-Amino-6-(1-D-ribitylamino)uracil; 7-Hydroxy-6-methyl-8-ribityllumazine; L-3,4-Dihydroxybutan-2-one 4-phosphate; 2-Amino-5-formylamino-6-(5-phospho-D-ribosylamino)pyrimidin-4(3H)-one; 2,5-Diamino-6-(5-phospho-D-ribitylamino)pyrimidin-4(3H)-one; Dimethylallyl phosphate; Prenylated FMNH2

## Modules complete in this genome
Riboflavin biosynthesis, plants and bacteria, GTP => riboflavin/FMN/FAD (M00125)

## Related pathways
Pentose phosphate pathway; Pentose and glucuronate interconversions; Purine metabolism; Porphyrin metabolism; Terpenoid backbone biosynthesis
